Organism: Pararobbsia alpina. Proteins placed by automatic annotation (unreviewed entries).

Sub-pathway: (S)-allantoin from urate
Step 3 of 3: 2-oxo-4-hydroxy-4-carboxy-5-ureidoimidazoline decarboxylase (EC 4.1.1.97). Genes: pucL (LMG28138_04385, A0A6S7BZR1)
  5-hydroxy-2-oxo-4-ureido-2,5-dihydro-1H-imidazole-5-carboxylate + H(+) = (S)-allantoin + CO2 [RHEA:26301]

Pathway: urate degradation (purine metabolism) in Pararobbsia alpina.
